5-phospho-alpha-D-ribose 1-diphosphate biosynthesis in Megasphaera vaginalis (ex Srinivasan et al. 2021)

Class: Metabolic intermediate biosynthesis. Proteins placed by automatic annotation (unreviewed entries).

Sub-pathway: 5-phospho-alpha-D-ribose 1-diphosphate from D-ribose 5-phosphate (route I)
Step 1 of 1: ribose-phosphate diphosphokinase (EC 2.7.6.1). Genes: prs (HMPREF1250_1411, U7UIP2)
  D-ribose 5-phosphate + ATP = 5-phospho-alpha-D-ribose 1-diphosphate + AMP + H(+) [RHEA:15609]

Not placed at a step:
Member: phosphopentomutase (EC 5.4.2.7). Genes: deoB (HMPREF1250_1716, U7UCF3)
  alpha-D-ribose 1-phosphate = D-ribose 5-phosphate [RHEA:18793]
  2-deoxy-alpha-D-ribose 1-phosphate = 2-deoxy-D-ribose 5-phosphate [RHEA:27658]
